UMP biosynthesis via salvage pathway in Pseudoxanthomonas taiwanensis J19

Class: Pyrimidine metabolism. Proteins placed by automatic annotation (unreviewed entries).

Sub-pathway: UMP from uracil
Step 1 of 1: uracil phosphoribosyltransferase (EC 2.4.2.9). Genes: upp (L613_007000000130, A0A562D3M5)
  UMP + diphosphate = 5-phospho-alpha-D-ribose 1-diphosphate + uracil [RHEA:13017]
